LPS core biosynthesis in Motilibacter peucedani

Class: Bacterial outer membrane biogenesis. Proteins placed by automatic annotation (unreviewed entries).

Member: D-glycero-beta-D-manno-heptose 1-phosphate adenylyltransferase (EC 2.7.7.70). Genes: CLV35_0637 (A0A420XTQ2)
  D-glycero-beta-D-manno-heptose 1-phosphate + ATP + H(+) = ADP-D-glycero-beta-D-manno-heptose + diphosphate [RHEA:27465]
